Organism: Lupinus albus
Source: MapMan bin assignment (PLAZA 5.0)

Component (4):
Lalb_Chr04g0250461, Lalb_Chr08g0231571, Lalb_Chr11g0075031, Lalb_Chr23g0277031

Component Metaxin (2):
Lalb_Chr12g0199511, Lalb_Chr15g0084091

MapMan bin: Protein translocation > mitochondrion > outer mitochondrion membrane SAM insertion system
Identifier: 23.2.2
Parent bin: Protein translocation > mitochondrion
Child terms with annotated genes: Protein translocation > mitochondrion > outer mitochondrion membrane SAM insertion system > component SAM/Tob55 (4); Protein translocation > mitochondrion > outer mitochondrion membrane SAM insertion system > component Metaxin (2)
